AGORA2 Staphylococcus equorum subsp equorum Mu2: Transport, extracellular (part 1 of 3)
Organism: Staphylococcus equorum subsp equorum Mu2
515 reactions and 168 genes.

reaction | equation | compartment | EC | gene rule | PMID
12DGR180ti: 1,2 diacylglycerol transport (extracellular to cytoplasm, n-C18:0) | 1,2-Diacyl-sn-glycerol (dioctadecanoyl, n-C18:0) [extracellular space] => 1,2-Diacyl-sn-glycerol (dioctadecanoyl, n-C18:0) [cytosol] | several | - | - | -
1HIBUPGLU_St: Transport of D-Glucuronate (in),1-hydroxy S-ibuprofen-glucuronide | 1-hydroxy S-ibuprofen-glucuronide [extracellular space] => 1-hydroxy S-ibuprofen-glucuronide [cytosol] | several | - | 1159488.5.571_58.peg | -
1HIBUP_Ste: beta-glucuronidase reaction product export,1-hydroxy S-ibuprofen | 1-hydroxy S-ibuprofen [cytosol] => 1-hydroxy S-ibuprofen [extracellular space] | several | - | - | -
1HMDGLUCt: transport of D-Glucuronate 1-OH-midazolam-glucuronide | 1-OH-midazolam-glucuronide [extracellular space] => 1-OH-midazolam-glucuronide [cytosol] | several | - | 1159488.5.571_58.peg | -
1OHMDZte: beta-glucuronidase reaction product export 1-OH-midazolam | 1-OH-midazolam [cytosol] => 1-OH-midazolam [extracellular space] | several | - | - | -
26DAPt2r: meso-2,6-Diaminoheptanedioate transport via proton symport, reversible | meso-2,6-Diaminoheptanedioate [extracellular space] + H+ [extracellular space] <=> meso-2,6-Diaminoheptanedioate [cytosol] + H+ [cytosol] | several | - | - | -
2HATVACIDGLUCt: transport of D-Glucuronate 2-hydroxy-atorvastatin-acyl-glucuronide | 2-hydroxy-atorvastatin-acyl-glucuronide [extracellular space] => 2-hydroxy-atorvastatin-acyl-glucuronide [cytosol] | several | - | 1159488.5.571_58.peg | -
2HATVACIDte: beta-glucuronidase reaction product export 2-hydroxy-atorvastatin-acid / ortho-hydroxy-atorvastatin acid | 2-hydroxy-atorvastatin-acid / ortho-hydroxy-atorvastatin acid [cytosol] => 2-hydroxy-atorvastatin-acid / ortho-hydroxy-atorvastatin acid [extracellular space] | several | - | - | -
2HATVLACGLUCt: transport of D-Glucuronate 2-hydroxy-atorvastatin-lactone-glucuronide | 2-hydroxy-atorvastatin-lactone-glucuronide [extracellular space] => 2-hydroxy-atorvastatin-lactone-glucuronide [cytosol] | several | - | 1159488.5.571_58.peg | -
2HATVLACte: beta-glucuronidase reaction product export 2-hydroxy-atorvastatin-lactone / ortho-hydroxy-atorvastatin lactone | 2-hydroxy-atorvastatin-lactone / ortho-hydroxy-atorvastatin lactone [cytosol] => 2-hydroxy-atorvastatin-lactone / ortho-hydroxy-atorvastatin lactone [extracellular space] | several | - | - | -
2HIBUPGLU_St: Transport of D-Glucuronate (in),2-hydroxy S-ibuprofen-glucuronide | 2-hydroxy S-ibuprofen-glucuronide [extracellular space] => 2-hydroxy S-ibuprofen-glucuronide [cytosol] | several | - | 1159488.5.571_58.peg | -
2HIBUP_Ste: beta-glucuronidase reaction product export,2-hydroxy-S-ibuprofen | 2-hydroxy-S-ibuprofen [cytosol] => 2-hydroxy-S-ibuprofen [extracellular space] | several | - | - | -
2OBUTt2r: 2-Oxobutanoate transport via proton symport, reversible | 2-Oxobutanoate [extracellular space] + H+ [extracellular space] <=> 2-Oxobutanoate [cytosol] + H+ [cytosol] | several | - | - | -
2OH_CBZ_GLCt: transport of D-Glucuronate 2-Hydroxy Carbamazepine Glucuronide | 2-Hydroxy Carbamazepine Glucuronide [extracellular space] => 2-Hydroxy Carbamazepine Glucuronide [cytosol] | several | - | 1159488.5.571_58.peg | -
2OH_CBZte: beta-glucuronidase reaction product export 2-Hydroxycarbamazepine | 2-Hydroxycarbamazepine [cytosol] => 2-Hydroxycarbamazepine [extracellular space] | several | - | - | -
2OH_MTZ_GLCt: transport of D-Glucuronate 2-Hydroxymetronidazole Glucuronide | 2-Hydroxymetronidazole Glucuronide [extracellular space] => 2-Hydroxymetronidazole Glucuronide [cytosol] | several | - | 1159488.5.571_58.peg | -
2OH_MTZte: beta-glucuronidase reaction product export 2-Hydroxymetronidazole | 2-Hydroxymetronidazole [cytosol] => 2-Hydroxymetronidazole [extracellular space] | several | - | - | -
3HIBUPGLU_St: Transport of D-Glucuronate (in),3-hydroxy S-ibuprofen-glucuronide | 3-hydroxy S-ibuprofen-glucuronide [extracellular space] => 3-hydroxy S-ibuprofen-glucuronide [cytosol] | several | - | 1159488.5.571_58.peg | -
3HIBUP_Ste: beta-glucuronidase reaction product export,3-hydroxy S-ibuprofen | 3-hydroxy S-ibuprofen [cytosol] => 3-hydroxy S-ibuprofen [extracellular space] | several | - | - | -
3MEACMPte: beta-glucuronidase reaction product export 3-methoxy-acetaminophen | 3-methoxy-acetaminophen [cytosol] => 3-methoxy-acetaminophen [extracellular space] | several | - | - | -
3MOPt2r: 3-Methyl-2-oxopentanoate transport via proton symport reversible | 3-methyl-2-oxopentanoate [extracellular space] + H+ [extracellular space] <=> 3-methyl-2-oxopentanoate [cytosol] + H+ [cytosol] | several | - | - | -
3OH_CBZ_GLCt: transport of D-Glucuronate 3-Hydroxy Carbamazepine Glucuronide | 3-Hydroxy Carbamazepine Glucuronide [extracellular space] => 3-Hydroxy Carbamazepine Glucuronide [cytosol] | several | - | 1159488.5.571_58.peg | -
3OH_CBZte: beta-glucuronidase reaction product export 3-Hydroxycarbamazepine | 3-Hydroxycarbamazepine [cytosol] => 3-Hydroxycarbamazepine [extracellular space] | several | - | - | -
3OH_DLOR_GLCt: transport of D-Glucuronate 3-Hydroxydesloratadine Glucuronide | 3-Hydroxydesloratadine Glucuronide [extracellular space] => 3-Hydroxydesloratadine Glucuronide [cytosol] | several | - | 1159488.5.571_58.peg | -
3OH_DLORte: beta-glucuronidase reaction product export 3-Hydroxydesloratadine | 3-Hydroxydesloratadine [cytosol] => 3-Hydroxydesloratadine [extracellular space] | several | - | - | -
3OH_MDEA_GLCt: transport of D-Glucuronate 3-Hydroxy N-Desethylamiodarone Glucuronide (3-Hydroxy_MDEA_Glc) (M15) | 3-Hydroxy N-Desethylamiodarone Glucuronide (3-Hydroxy_MDEA_Glc) (M15) [extracellular space] => 3-Hydroxy N-Desethylamiodarone Glucuronide (3-Hydroxy_MDEA_Glc) (M15) [cytosol] | several | - | 1159488.5.571_58.peg | -
3OH_MDEAte: beta-glucuronidase reaction product export 3-Hydroxy N-Desethylamiodarone (3-Hydroxy_MDEA) (M8) | 3-Hydroxy N-Desethylamiodarone (3-Hydroxy_MDEA) (M8) [cytosol] => 3-Hydroxy N-Desethylamiodarone (3-Hydroxy_MDEA) (M8) [extracellular space] | several | - | - | -
3OH_MXN_GLCt: transport of D-Glucuronate 3-Hydroxymorphinan O-Glucuronide | 3-Hydroxymorphinan O-Glucuronide [extracellular space] => 3-Hydroxymorphinan O-Glucuronide [cytosol] | several | - | 1159488.5.571_58.peg | -
3OH_MXNte: beta-glucuronidase reaction product export 3-Hydroxymorphinan | 3-Hydroxymorphinan [cytosol] => 3-Hydroxymorphinan [extracellular space] | several | - | - | -
4ABZt2: 4-aminobenzoic acid transport via proton symport | 4-Aminobenzoate [extracellular space] + H+ [extracellular space] => 4-Aminobenzoate [cytosol] + H+ [cytosol] | several | - | - | -
4DH_TPNO_1GLCt: transport of D-Glucuronate 4-Dehydroxytempol 1-O-Glucuronide | 4-Dehydroxytempol 1-O-Glucuronide [extracellular space] => 4-Dehydroxytempol 1-O-Glucuronide [cytosol] | several | - | 1159488.5.571_58.peg | -
4DH_TPNOte: beta-glucuronidase reaction product export 4-Dehydroxytempol | 4-Dehydroxytempol [cytosol] => 4-Dehydroxytempol [extracellular space] | several | - | - | -
4HBZt2: 4-Hydroxybenzoate transport via proton symport | 4-hydroxybenzoate [extracellular space] + H+ [extracellular space] <=> 4-hydroxybenzoate [cytosol] + H+ [cytosol] | several | - | - | -
4HMDGLUCt: transport of D-Glucuronate 4-OH-midazolam-glucuronide | 4-OH-midazolam-glucuronide [extracellular space] => 4-OH-midazolam-glucuronide [cytosol] | several | - | 1159488.5.571_58.peg | -
4OHMDZte: beta-glucuronidase reaction product export 4-OH-midazolam | 4-OH-midazolam [cytosol] => 4-OH-midazolam [extracellular space] | several | - | - | -
4OH_DCF_GLCt: transport of D-Glucuronate 4-Hydroxydiclofenac Glucuronide | 4-Hydroxydiclofenac Glucuronide [extracellular space] => 4-Hydroxydiclofenac Glucuronide [cytosol] | several | - | 1159488.5.571_58.peg | -
4OH_DCFte: beta-glucuronidase reaction product export 4-Hydroxydiclofenac | 4-Hydroxydiclofenac [cytosol] => 4-Hydroxydiclofenac [extracellular space] | several | - | - | -
4OH_KP_GLCt: transport of D-Glucuronate 4-Hydroxybenzyl Ketoprofen Glucuronide | 4-Hydroxybenzyl Ketoprofen Glucuronide [extracellular space] => 4-Hydroxybenzyl Ketoprofen Glucuronide [cytosol] | several | - | 1159488.5.571_58.peg | -
4OH_KPte: beta-glucuronidase reaction product export 4-Hydroxybenzyl Ketoprofen | 4-Hydroxybenzyl Ketoprofen [cytosol] => 4-Hydroxybenzyl Ketoprofen [extracellular space] | several | - | - | -
4OH_LEVOLE_GLCt: transport of D-Glucuronate 4-Hydroxy Levamisole Glucuronide | 4-Hydroxy Levamisole Glucuronide [extracellular space] => 4-Hydroxy Levamisole Glucuronide [cytosol] | several | - | 1159488.5.571_58.peg | -
4OH_LEVOLEte: beta-glucuronidase reaction product export 4-Hydroxy Levamisole (M1) | 4-Hydroxy Levamisole (M1) [cytosol] => 4-Hydroxy Levamisole (M1) [extracellular space] | several | - | - | -
4OH_METH_GLCt: transport of D-Glucuronate 4-Hydroxymethamphetamine Glucuronide | 4-Hydroxymethamphetamine Glucuronide [extracellular space] => 4-Hydroxymethamphetamine Glucuronide [cytosol] | several | - | 1159488.5.571_58.peg | -
4OH_METHte: beta-glucuronidase reaction product export 4-Hydroxymethamphetamine | 4-Hydroxymethamphetamine [cytosol] => 4-Hydroxymethamphetamine [extracellular space] | several | - | - | -
4OH_PROPL_GLCt: transport of D-Glucuronate 4-Hydroxypropranolol Glucuronide | 4-Hydroxypropranolol Glucuronide [extracellular space] => 4-Hydroxypropranolol Glucuronide [cytosol] | several | - | 1159488.5.571_58.peg | -
4OH_PROPLte: beta-glucuronidase reaction product export 4-Hydroxypropanolol | 4-Hydroxypropanolol [cytosol] => 4-Hydroxypropanolol [extracellular space] | several | - | - | -
4OH_TRZ_GLCt: transport of D-Glucuronate 4-Hydroxy Triazolam Glucuronide | 4-Hydroxy Triazolam Glucuronide [extracellular space] => 4-Hydroxy Triazolam Glucuronide [cytosol] | several | - | 1159488.5.571_58.peg | -
4OH_TRZte: beta-glucuronidase reaction product export 4-Hydroxytriazolam | 4-Hydroxytriazolam [cytosol] => 4-Hydroxytriazolam [extracellular space] | several | - | - | -
4OH_VCZ_GLCt: transport of D-Glucuronate 4-Hydroxyvoriconazole Glucuronide | 4-Hydroxyvoriconazole Glucuronide [extracellular space] => 4-Hydroxyvoriconazole Glucuronide [cytosol] | several | - | 1159488.5.571_58.peg | -
4OH_VCZte: beta-glucuronidase reaction product export 4-Hydroxyvoriconazole | 4-Hydroxyvoriconazole [cytosol] => 4-Hydroxyvoriconazole [extracellular space] | several | - | - | -
5ASAp: 5-aminosalicylic acid permease | 5-Aminosalicylic Acid (Mesalamine) [extracellular space] <=> 5-Aminosalicylic Acid (Mesalamine) [cytosol] | several | - | - | -
5OHFVSGLUt: transport of D-Glucuronate 5-hydroxy-fluvastatin-glucuronide | 5-hydroxy-fluvastatin-glucuronide [extracellular space] => 5-hydroxy-fluvastatin-glucuronide [cytosol] | several | - | 1159488.5.571_58.peg | -
5OHFVSte: beta-glucuronidase reaction product export 5-hydroxy-fluvastatin | 5-hydroxy-fluvastatin [cytosol] => 5-hydroxy-fluvastatin [extracellular space] | several | - | - | -
5OH_SULFP_GLCt: transport of D-Glucuronate 5-Hydroxy-Sulfapyridine-O-Glucuronide | 5-Hydroxy-Sulfapyridine-O-Glucuronide [extracellular space] => 5-Hydroxy-Sulfapyridine-O-Glucuronide [cytosol] | several | - | 1159488.5.571_58.peg | -
5OH_SULFPte: beta-glucuronidase reaction product export 5-Hydroxy-Sulfapyridine | 5-Hydroxy-Sulfapyridine [cytosol] => 5-Hydroxy-Sulfapyridine [extracellular space] | several | - | - | -
6BHGLZGLCt: transport of D-Glucuronate 6-beta-OH-gliclazide-glucuronide | 6-beta-OH-gliclazide-glucuronide [extracellular space] => 6-beta-OH-gliclazide-glucuronide [cytosol] | several | - | 1159488.5.571_58.peg | -
6BHGLZte: beta-glucuronidase reaction product export 6-beta-OH-gliclazide | 6-beta-OH-gliclazide [cytosol] => 6-beta-OH-gliclazide [extracellular space] | several | - | - | -
6OHFVSGLUt: transport of D-Glucuronate 6-hydroxy-fluvastatin-glucuronide | 6-hydroxy-fluvastatin-glucuronide [extracellular space] => 6-hydroxy-fluvastatin-glucuronide [cytosol] | several | - | 1159488.5.571_58.peg | -
6OHFVSte: beta-glucuronidase reaction product export 6-hydroxy-fluvastatin | 6-hydroxy-fluvastatin [cytosol] => 6-hydroxy-fluvastatin [extracellular space] | several | - | - | -
7BHGLZGLCt: Transport of D-Glucuronate (in),7-beta-OH-gliclazide-glucuronide | 7-beta-OH-gliclazide-glucuronide [extracellular space] => 7-beta-OH-gliclazide-glucuronide [cytosol] | several | - | 1159488.5.571_58.peg | -
7BHGLZte: beta-glucuronidase reaction product export,7-beta-OH-gliclazide | 7-beta-OH-gliclazide [cytosol] => 7-beta-OH-gliclazide [extracellular space] | several | - | - | -
7OH_EFV_GLCt: transport of D-Glucuronate 7-hydroxy-Efavirenz Glucuronide | 7-hydroxy-Efavirenz Glucuronide [extracellular space] => 7-hydroxy-Efavirenz Glucuronide [cytosol] | several | - | 1159488.5.571_58.peg | -
7OH_EFVte: beta-glucuronidase reaction product export 7-hydroxy-Efavirenz | 7-hydroxy-Efavirenz [cytosol] => 7-hydroxy-Efavirenz [extracellular space] | several | - | - | -
814DIOH_EFV_GLCt: transport of D-Glucuronate 8 14-Dihydroxyefavirenz Glucuronide | 8,14-Dihydroxyefavirenz Glucuronide [extracellular space] => 8,14-Dihydroxyefavirenz Glucuronide [cytosol] | several | - | 1159488.5.571_58.peg | -
814DIOH_EFVte: beta-glucuronidase reaction product export 8 14-Dihydroxyefavirenz | 8,14-Dihydroxyefavirenz [cytosol] => 8,14-Dihydroxyefavirenz [extracellular space] | several | - | - | -
8OH_EFV_GLCt: transport of D-Glucuronate 8-hydroxy-Efavirenz Glucuronide | 8-hydroxy-Efavirenz Glucuronide [extracellular space] => 8-hydroxy-Efavirenz Glucuronide [cytosol] | several | - | 1159488.5.571_58.peg | -
8OH_EFVte: beta-glucuronidase reaction product export 8-hydroxy-Efavirenz | 8-hydroxy-Efavirenz [cytosol] => 8-hydroxy-Efavirenz [extracellular space] | several | - | - | -
AC5ASAp: N-Acetyl-5-Aminosalicylic Acid permease | N-Acetyl-5-Aminosalicylic Acid [cytosol] <=> N-Acetyl-5-Aminosalicylic Acid [extracellular space] | several | - | - | -
ACGApts: N-Acetyl-D-glucosamine transport via PEP:Pyr PTS | N-acetyl-D-glucosamine [extracellular space] + Phosphoenolpyruvate [cytosol] => N-acetyl-D-glucosamine 6-phosphate(2-) [cytosol] + Pyruvate [cytosol] | several | 2.7.1.69 | (g.24945.CDS.2101 or g.24945.CDS.2867) and (g.24945.CDS.2867 or g.24945.CDS.2101) and g.24945.CDS.1621 and g.24945.CDS.1478 | -
ACISNZDp: N-Acetylisoniazid permease | N-Acetylisoniazid [cytosol] <=> N-Acetylisoniazid [extracellular space] | several | - | - | -
ACMPGLUt: transport of D-Glucuronate Acetaminophen glucuronide | Acetaminophen glucuronide [extracellular space] => Acetaminophen glucuronide [cytosol] | several | - | 1159488.5.571_58.peg | -
ACMP_GLCt: transport of D-Glucuronate Acetaminophen Glucuronide | Acetaminophen Glucuronide [extracellular space] => Acetaminophen Glucuronide [cytosol] | several | - | 1159488.5.571_58.peg | -
ACMPte: beta-glucuronidase reaction product export Acetaminophen | acetaminophen/ paracetamol [cytosol] => acetaminophen/ paracetamol [extracellular space] | several | - | - | -
AC_AMN_B_GLY_GLCt: transport of D-Glucuronate Acetyl 4-Aminobenzoylglycine Glucuronide | Acetyl 4-Aminobenzoylglycine Glucuronide [extracellular space] => Acetyl 4-Aminobenzoylglycine Glucuronide [cytosol] | several | - | 1159488.5.571_58.peg | -
AC_AMN_B_GLYte: beta-glucuronidase reaction product export Acetyl 4-Aminobenzoylglycine | Acetyl 4-Aminobenzoylglycine [cytosol] => Acetyl 4-Aminobenzoylglycine [extracellular space] | several | - | - | -
ACtr: acetate transporter | Acetate [extracellular space] <=> Acetate [cytosol] | several | - | - | -
ADNCNT3tc: Adenosine Transport Cnt3 | Adenosine [extracellular space] + H+ [extracellular space] <=> Adenosine [cytosol] + H+ [cytosol] | several | - | g.24945.CDS.232 | -
ADOCBLabc: Adenosylcobalamin transport via ABC system | Adenosylcobalamin [extracellular space] + ATP [cytosol] + H2O [cytosol] => Adenosylcobalamin [cytosol] + ADP [cytosol] + H+ [cytosol] + phosphate [cytosol] | several | - | 1159488.5.1244_56.peg or 1159488.5.1444_55.peg | -
ALAASPabc: L-alanyl-L-aspartate transport via ABC system | L-alanyl-L-aspartate [extracellular space] + ATP [cytosol] + H2O [cytosol] => ADP [cytosol] + L-alanyl-L-aspartate [cytosol] + H+ [cytosol] + phosphate [cytosol] | several | - | g.24945.CDS.1210 or g.24945.CDS.1549 or g.24945.CDS.1100 or (g.24945.CDS.363 or g.24945.CDS.1898) | -
ALAGLNabc: L-alanyl-L-glutamine transport via ABC system | L-alanyl-L-glutamine [extracellular space] + ATP [cytosol] + H2O [cytosol] => ADP [cytosol] + L-alanyl-L-glutamine [cytosol] + H+ [cytosol] + phosphate [cytosol] | several | - | g.24945.CDS.1210 or g.24945.CDS.1549 or g.24945.CDS.1100 or (g.24945.CDS.1898 or g.24945.CDS.363) | -
ALAGLUabc: L-alanyl-L-glutamate transport via ABC system | L-alanyl-L-glutamate [extracellular space] + ATP [cytosol] + H2O [cytosol] => ADP [cytosol] + L-alanyl-L-glutamate [cytosol] + H+ [cytosol] + phosphate [cytosol] | several | - | g.24945.CDS.1210 or g.24945.CDS.1549 or g.24945.CDS.1100 or (g.24945.CDS.1898 or g.24945.CDS.363) | -
ALAGLYabc: L-alanylglycine transport via ABC system | L-alanylglycine [extracellular space] + ATP [cytosol] + H2O [cytosol] => ADP [cytosol] + L-alanylglycine [cytosol] + H+ [cytosol] + phosphate [cytosol] | several | - | g.24945.CDS.1210 or g.24945.CDS.1549 or g.24945.CDS.1100 or (g.24945.CDS.363 or g.24945.CDS.1898) | -
ALAHISabc: L-alanyl-L-histidine transport via ABC system | L-alanyl-L-histidine [extracellular space] + ATP [cytosol] + H2O [cytosol] => ADP [cytosol] + L-alanyl-L-histidine [cytosol] + H+ [cytosol] + phosphate [cytosol] | several | - | g.24945.CDS.1210 or g.24945.CDS.1549 or g.24945.CDS.1100 or (g.24945.CDS.363 or g.24945.CDS.1898) | -
ALALEUabc: L-alanyl-L-leucine transport via ABC system | L-alanyl-L-leucine [extracellular space] + ATP [cytosol] + H2O [cytosol] => ADP [cytosol] + L-alanyl-L-leucine [cytosol] + H+ [cytosol] + phosphate [cytosol] | several | - | g.24945.CDS.1210 or g.24945.CDS.1549 or g.24945.CDS.1100 or (g.24945.CDS.363 or g.24945.CDS.1898) | -
ALAPAT4te: Transport of Alanine via Pat4 | L-alanine [extracellular space] <=> L-alanine [cytosol] | several | - | 1159488.5.2601.peg | -
ALATHRabc: L-alanyl-L-threonine transport via ABC system | L-alanyl-L-threonine [extracellular space] + ATP [cytosol] + H2O [cytosol] => ADP [cytosol] + L-alanyl-L-threonine [cytosol] + H+ [cytosol] + phosphate [cytosol] | several | - | g.24945.CDS.1210 or g.24945.CDS.1549 or g.24945.CDS.1100 or (g.24945.CDS.1898 or g.24945.CDS.363) | -
ALAt2: L-alanine transport in via proton symport | L-alanine [extracellular space] + H+ [extracellular space] => L-alanine [cytosol] + H+ [cytosol] | several | - | g.24945.CDS.2448 | -
ALAt4: Alanine-Sodium Symporter | L-alanine [extracellular space] + Sodium [extracellular space] => L-alanine [cytosol] + Sodium [cytosol] | several | - | g.24945.CDS.254 or g.24945.CDS.1915 | -
ALPZ_4OH_GLCt: transport of D-Glucuronate 4-Hydroxyalprazolam Glucuronide | 4-Hydroxyalprazolam Glucuronide [extracellular space] => 4-Hydroxyalprazolam Glucuronide [cytosol] | several | - | 1159488.5.571_58.peg | -
ALPZ_4OHte: beta-glucuronidase reaction product export 4-Hydroxyalprazolam | 4-Hydroxyalprazolam [cytosol] => 4-Hydroxyalprazolam [extracellular space] | several | - | - | -
ALPZ_AOH_GLCt: transport of D-Glucuronate Alpha-Hydroxyalprazolam Glucuronide | Alpha-Hydroxyalprazolam Glucuronide [extracellular space] => Alpha-Hydroxyalprazolam Glucuronide [cytosol] | several | - | 1159488.5.571_58.peg | -
ALPZ_AOHte: beta-glucuronidase reaction product export Alpha-Hydroxyalprazolam | Alpha-Hydroxyalprazolam [cytosol] => Alpha-Hydroxyalprazolam [extracellular space] | several | - | - | -
AM14_GLCt: transport of D-Glucuronate Desmethylalfentanil Glucuronide (AM14 Glucuronide) | Desmethylalfentanil Glucuronide (AM14 Glucuronide) [extracellular space] => Desmethylalfentanil Glucuronide (AM14 Glucuronide) [cytosol] | several | - | 1159488.5.571_58.peg | -
AM14te: beta-glucuronidase reaction product export Desmethylalfentanil (AM14) | Desmethylalfentanil (AM14) [cytosol] => Desmethylalfentanil (AM14) [extracellular space] | several | - | - | -
AM1CCSte: beta-glucuronidase reaction product export AM1c (cyclosporine) | AM1c (cyclosporine) [cytosol] => AM1c (cyclosporine) [extracellular space] | several | - | - | -
AM1CGLCt: transport of D-Glucuronate AM1c-glucuronide (cyclosporine) | AM1c-glucuronide (cyclosporine) [extracellular space] => AM1c-glucuronide (cyclosporine) [cytosol] | several | - | 1159488.5.571_58.peg | -
AM5_GLCt: transport of D-Glucuronate N-(4-Hydroxyphenyl)Propanamide Glucuronide (AM5 Glucuronide) | N-(4-Hydroxyphenyl)Propanamide Glucuronide (AM5 Glucuronide) [extracellular space] => N-(4-Hydroxyphenyl)Propanamide Glucuronide (AM5 Glucuronide) [cytosol] | several | - | 1159488.5.571_58.peg | -
AM5te: beta-glucuronidase reaction product export N-(4-Hydroxyphenyl)Propanamide (AM5) | N-(4-Hydroxyphenyl)Propanamide (AM5) [cytosol] => N-(4-Hydroxyphenyl)Propanamide (AM5) [extracellular space] | several | - | - | -
AM6_GLCt: transport of D-Glucuronate Desmethylnoralfentanil Glucuronide (AM6 Glucuronide) | Desmethylnoralfentanil Glucuronide (AM6 Glucuronide) [extracellular space] => Desmethylnoralfentanil Glucuronide (AM6 Glucuronide) [cytosol] | several | - | 1159488.5.571_58.peg | -
AM6te: beta-glucuronidase reaction product export Desmethylnoralfentanil (AM6) | Desmethylnoralfentanil (AM6) [cytosol] => Desmethylnoralfentanil (AM6) [extracellular space] | several | - | - | -
AMIO_C_GLCt: transport of D-Glucuronate Carboxylamiodarone Glucuronide (M19) | Carboxylamiodarone Glucuronide (M19) [extracellular space] => Carboxylamiodarone Glucuronide (M19) [cytosol] | several | - | 1159488.5.571_58.peg | -
AMIO_Cte: beta-glucuronidase reaction product export Carboxylamiodarone (M12) | Carboxylamiodarone (M12) [cytosol] => Carboxylamiodarone (M12) [extracellular space] | several | - | - | -
AMIO_GLCt: transport of D-Glucuronate Amiodarone Glucuronide (M16) | Amiodarone Glucuronide (M16) [extracellular space] => Amiodarone Glucuronide (M16) [cytosol] | several | - | 1159488.5.571_58.peg | -
AMIOte: beta-glucuronidase reaction product export Amiodarone | Amiodarone [cytosol] => Amiodarone [extracellular space] | several | - | - | -
AMNTD_M6_GLCt: transport of D-Glucuronate Amantadine M6 Glucuronide | Amantadine M6 Glucuronide [extracellular space] => Amantadine M6 Glucuronide [cytosol] | several | - | 1159488.5.571_58.peg | -
AMNTD_M6te: beta-glucuronidase reaction product export Oxidation Product Of M3 M6 | Oxidation Product Of M3 M6 [cytosol] => Oxidation Product Of M3 M6 [extracellular space] | several | - | - | -
AMN_B_GLY_GLCt: transport of D-Glucuronate 4-Aminobenzoylglycine Glucuronide | 4-Aminobenzoylglycine Glucuronide [extracellular space] => 4-Aminobenzoylglycine Glucuronide [cytosol] | several | - | 1159488.5.571_58.peg | -
AMN_B_GLYte: beta-glucuronidase reaction product export 4-Aminobenzoylglycine | 4-Aminobenzoylglycine [cytosol] => 4-Aminobenzoylglycine [extracellular space] | several | - | - | -
ARBTpts: arbutin transport via PEP:Pyr PTS | Arbutin [extracellular space] + Phosphoenolpyruvate [cytosol] => Arbutin 6-phosphate [cytosol] + Pyruvate [cytosol] | several | - | g.24945.CDS.775 and g.24945.CDS.775 and g.24945.CDS.775 and g.24945.CDS.1621 and g.24945.CDS.1478 | -
ARBabc: L-arabinose transport via ABC system | L-arabinose [extracellular space] + ATP [cytosol] + H2O [cytosol] => ADP [cytosol] + L-arabinose [cytosol] + H+ [cytosol] + phosphate [cytosol] | several | 3.6.3.17 | - | -
ARBt2r: L-arabinose transport via proton symport | L-arabinose [extracellular space] + H+ [extracellular space] <=> L-arabinose [cytosol] + H+ [cytosol] | several | - | g.24945.CDS.743 or g.24945.CDS.880 | -
ARSENBabc: arsenobetaine transport in via ABC system | Arsenobetaine [extracellular space] + ATP [cytosol] + H2O [cytosol] => ADP [cytosol] + Arsenobetaine [cytosol] + H+ [cytosol] + phosphate [cytosol] | several | - | unknown gene and g.24945.CDS.1928 and unknown gene | -
ARSENBt2: arsenobetaine transport in via proton symport | Arsenobetaine [extracellular space] + H+ [extracellular space] <=> Arsenobetaine [cytosol] + H+ [cytosol] | several | - | g.24945.CDS.2774 or g.24945.CDS.108 or g.24945.CDS.671 or g.24945.CDS.532 | -
ASNt2r: L-asparagine reversible transport via proton symport | L-asparagine [extracellular space] + H+ [extracellular space] <=> L-asparagine [cytosol] + H+ [cytosol] | several | - | - | -
ASO3t: arsenite transport via diffusion | arsenite [extracellular space] <=> arsenite [cytosol] | several | - | g.24945.CDS.1507 or g.24945.CDS.1052 | -
ASO4t: Arsenate transport via permease | arsenate [extracellular space] <=> arsenate [cytosol] | several | - | g.24945.CDS.1507 or g.24945.CDS.1052 | -
ATVACIDte: beta-glucuronidase reaction product export atorvastatin-acid | atorvastatin-acid [cytosol] => atorvastatin-acid [extracellular space] | several | - | - | -
ATVACYLGLUCt: transport of D-Glucuronate atorvastatin-acyl-glucuronide / G2 | atorvastatin-acyl-glucuronide / G2 [extracellular space] => atorvastatin-acyl-glucuronide / G2 [cytosol] | several | - | 1159488.5.571_58.peg | -
ATVETHGLUCt: transport of D-Glucuronate atorvastatin-ether-glucuronide -G1 | atorvastatin-ether-glucuronide -G1 [extracellular space] => atorvastatin-ether-glucuronide -G1 [cytosol] | several | - | 1159488.5.571_58.peg | -
ATVLACGLUCt: transport of D-Glucuronate atorvastatin-lactone-ether-glucuronide / G3 | atorvastatin-lactone-ether-glucuronide / G3 [extracellular space] => atorvastatin-lactone-ether-glucuronide / G3 [cytosol] | several | - | 1159488.5.571_58.peg | -
ATVLACte: beta-glucuronidase reaction product export atorvastatin-lactone | atorvastatin-lactone [cytosol] => atorvastatin-lactone [extracellular space] | several | - | - | -
BHPM_GLCt: transport of D-Glucuronate Bis-(P-Hydroxy-Phenyl)-Pyridyl-2-Methane Glucuronide | Bis-(P-Hydroxy-Phenyl)-Pyridyl-2-Methane Glucuronide [extracellular space] => Bis-(P-Hydroxy-Phenyl)-Pyridyl-2-Methane Glucuronide [cytosol] | several | - | 1159488.5.571_58.peg | -
BHPMte: beta-glucuronidase reaction product export (Bis-(P-Hydroxyphenyl)-Pyridyl-2-Methane | (Bis-(P-Hydroxyphenyl)-Pyridyl-2-Methane [cytosol] => (Bis-(P-Hydroxyphenyl)-Pyridyl-2-Methane [extracellular space] | several | - | - | -
BILR_355te: beta-glucuronidase reaction product export BILR 355 | BILR 355 [cytosol] => BILR 355 [extracellular space] | several | - | - | -
BILR_M10t: transport of D-Glucuronate BILR M10 | BILR M10 [extracellular space] => BILR M10 [cytosol] | several | - | 1159488.5.571_58.peg | -
BILR_M12t: transport of D-Glucuronate BILR M12 | BILR M12 [extracellular space] => BILR M12 [cytosol] | several | - | 1159488.5.571_58.peg | -
BILR_M14te: beta-glucuronidase reaction product export BILR M14 | BILR M14 [cytosol] => BILR M14 [extracellular space] | several | - | - | -
BILR_M15t: transport of D-Glucuronate BILR M15 | BILR M15 [extracellular space] => BILR M15 [cytosol] | several | - | 1159488.5.571_58.peg | -
BILR_M16t: transport of D-Glucuronate BILR M16 | BILR M16 [extracellular space] => BILR M16 [cytosol] | several | - | 1159488.5.571_58.peg | -
BILR_M7te: beta-glucuronidase reaction product export BILR M7 | BILR M7 [cytosol] => BILR M7 [extracellular space] | several | - | - | -
BSN_GLCt: transport of D-Glucuronate Bosentan Glucuronide | Bosentan Glucuronide [extracellular space] => Bosentan Glucuronide [cytosol] | several | - | 1159488.5.571_58.peg | -
BSNte: beta-glucuronidase reaction product export Bosentan | Bosentan [cytosol] => Bosentan [extracellular space] | several | - | - | -
BTNabc: Biotin transport via ABC system | ATP [cytosol] + Biotin [extracellular space] + H2O [cytosol] => ADP [cytosol] + Biotin [cytosol] + H+ [cytosol] + phosphate [cytosol] | several | - | 1159488.5.360_16.peg | -
BZ_GLCt: transport of D-Glucuronate Benzoic acid glucuronide | Benzoic Acid Glucuronide [extracellular space] => Benzoic Acid Glucuronide [cytosol] | several | - | 1159488.5.571_58.peg | -
BZte: beta-glucuronidase reaction product export Benzoate | benzoate [cytosol] => benzoate [extracellular space] | several | - | - | -
CARIBUPGLU_St: Transport of D-Glucuronate (in),S-carboxy ibuprofen glucuronide | S-carboxy ibuprofen glucuronide [extracellular space] => S-carboxy ibuprofen glucuronide [cytosol] | several | - | 1159488.5.571_58.peg | -
CARIBUP_Ste: beta-glucuronidase reaction product export,S-carboxy ibuprofen | S-carboxy ibuprofen [cytosol] => S-carboxy ibuprofen [extracellular space] | several | - | - | -
CAt4i: Calcium transport via proton antiport, irreversible | calcium(2+) [extracellular space] + H+ [cytosol] => calcium(2+) [cytosol] + H+ [extracellular space] | several | - | - | -
CBL1abc: Cob(1)alamin transport via ABC system | ATP [cytosol] + Cob(I)alamin [extracellular space] + H2O [cytosol] => ADP [cytosol] + Cob(I)alamin [cytosol] + H+ [cytosol] + phosphate [cytosol] | several | 3.6.3.33 | g.24945.CDS.1905 and g.24945.CDS.1720 and unknown genes | -
CBL2abc: Cob(II)alamin transport via ABC system | ATP [cytosol] + Cob(II)alamin [extracellular space] + H2O [cytosol] => ADP [cytosol] + Cob(II)alamin [cytosol] + H+ [cytosol] + phosphate [cytosol] | several | - | unknown gene and g.24945.CDS.1905 and g.24945.CDS.1720 | -
CBZ_GLCt: transport of D-Glucuronate Carbamazepine Glucuronide | Carbamazepine Glucuronide [extracellular space] => Carbamazepine Glucuronide [cytosol] | several | - | 1159488.5.571_58.peg | -
CBZte: beta-glucuronidase reaction product export Carbamazepine | Carbamazepine [cytosol] => Carbamazepine [extracellular space] | several | - | - | -
CD2abc1: cadmium transport out via ABC system | ATP [cytosol] + Cadmium [cytosol] + H2O [cytosol] => ADP [cytosol] + Cadmium [extracellular space] + H+ [cytosol] + phosphate [cytosol] | several | 3.6.3.3, 3.6.3.46 | g.24945.CDS.1406 or g.24945.CDS.581 or g.24945.CDS.2349 | -
CD6168_GLCt: transport of D-Glucuronate CD6168 Glucuronide | CD6168 Glucuronide [extracellular space] => CD6168 Glucuronide [cytosol] | several | - | 1159488.5.571_58.peg | -
CD6168te: beta-glucuronidase reaction product export CD6168 | CD6168 [cytosol] => CD6168 [extracellular space] | several | - | - | -
CELBpts: cellobiose transport via PEPPyr PTS | cellobiose [extracellular space] + Phosphoenolpyruvate [cytosol] => 6-Phospho-beta-D-glucosyl-(1,4)-D-glucose [cytosol] + Pyruvate [cytosol] | several | - | (g.24945.CDS.1000 and (g.24945.CDS.251 or g.24945.CDS.1660)) or (g.24945.CDS.1529 or g.24945.CDS.137) | -
CGLYabc: L-cysteinylglycine transport via ABC system | ATP [cytosol] + L-cysteinylglycine [extracellular space] + H2O [cytosol] => ADP [cytosol] + L-cysteinylglycine [cytosol] + H+ [cytosol] + phosphate [cytosol] | several | - | g.24945.CDS.1210 or g.24945.CDS.1549 or g.24945.CDS.1100 or (g.24945.CDS.1898 or g.24945.CDS.363) | -
CHLPHNCL_GLCt: transport of D-Glucuronate Chloramphenicol 3-Glucuronide | Chloramphenicol 3-Glucuronide [extracellular space] => Chloramphenicol 3-Glucuronide [cytosol] | several | - | 1159488.5.571_58.peg | -
CHLabc: choline transport via ABC system | ATP [cytosol] + Choline [extracellular space] + H2O [cytosol] => ADP [cytosol] + Choline [cytosol] + H+ [cytosol] + phosphate [cytosol] | several | - | (g.24945.CDS.674 or g.24945.CDS.2145) and g.24945.CDS.692 and g.24945.CDS.242 and g.24945.CDS.559 | -
CHLt2r: choline transport via proton symport, reversible | Choline [extracellular space] + H+ [extracellular space] <=> Choline [cytosol] + H+ [cytosol] | several | - | g.24945.CDS.624 | -
CHOLabc: Choline ABC transport | ATP [cytosol] + Choline sulfate [extracellular space] + H2O [cytosol] => ADP [cytosol] + Choline sulfate [cytosol] + H+ [cytosol] + phosphate [cytosol] | several | - | g.24945.CDS.692 and (g.24945.CDS.674 or g.24945.CDS.2145) and g.24945.CDS.559 and g.24945.CDS.242 | -
CLCXB_C_GLCt: transport of D-Glucuronate Carboxycelecoxib Glucuronide | Carboxycelecoxib Glucuronide [extracellular space] => Carboxycelecoxib Glucuronide [cytosol] | several | - | 1159488.5.571_58.peg | -
CLCXB_Cte: beta-glucuronidase reaction product export Carboxycelecoxib | Carboxycelecoxib [cytosol] => Carboxycelecoxib [extracellular space] | several | - | - | -
CLCXB_GLCt: transport of D-Glucuronate Celecoxib Glucuronide | Celecoxib Glucuronide [extracellular space] => Celecoxib Glucuronide [cytosol] | several | - | 1159488.5.571_58.peg | -
CLCXBte: beta-glucuronidase reaction product export Celecoxib | Celecoxib [cytosol] => Celecoxib [extracellular space] | several | - | - | -
CLOBI_Cte: beta-glucuronidase reaction product export Clopidogrel Carboxylic Acid | Clopidogrel Carboxylic Acid [cytosol] => Clopidogrel Carboxylic Acid [extracellular space] | several | - | - | -
CLOBI_GLCt: transport of D-Glucuronate Clopidogrel Acyl-Beta-D-Glucuronide | Clopidogrel Acyl-Beta-D-Glucuronide [extracellular space] => Clopidogrel Acyl-Beta-D-Glucuronide [cytosol] | several | - | 1159488.5.571_58.peg | -
CO2t: CO2 Transporter via Diffusion | CO2 [extracellular space] <=> CO2 [cytosol] | several | - | - | -
COBALTt5: cobalt transport in/out via permease (no H+) | Co2+ [cytosol] <=> Co2+ [extracellular space] | several | - | g.24945.CDS.572 or g.24945.CDS.575 | -
CRNabc: L-carnitine transport via ABC system | ATP [cytosol] + L-Carnitine [extracellular space] + H2O [cytosol] => ADP [cytosol] + L-Carnitine [cytosol] + H+ [cytosol] + phosphate [cytosol] | several | - | g.24945.CDS.692 and (g.24945.CDS.2145 or g.24945.CDS.674) and g.24945.CDS.559 and g.24945.CDS.242 | -
CRVSM1te: beta-glucuronidase reaction product export cerivastatin-M1 | cerivastatin-M1 [cytosol] => cerivastatin-M1 [extracellular space] | several | - | - | -
CRVSM23te: beta-glucuronidase reaction product export cerivastatin-M23 | cerivastatin-M23 [cytosol] => cerivastatin-M23 [extracellular space] | several | - | - | -
CTBTabc: Crotono-betaine ABC transport | ATP [cytosol] + crotonobetaine [extracellular space] + H2O [cytosol] => ADP [cytosol] + crotonobetaine [cytosol] + H+ [cytosol] + phosphate [cytosol] | several | - | g.24945.CDS.1928 and unknown genes | -
CVM1GLUCt: transport of D-Glucuronate cerivastatin-M1-glucuronide | cerivastatin-M1-glucuronide [extracellular space] => cerivastatin-M1-glucuronide [cytosol] | several | - | 1159488.5.571_58.peg | -
CVM23GLUCt: transport of D-Glucuronate cerivastatin-M23-glucuronide | cerivastatin-M23-glucuronide [extracellular space] => cerivastatin-M23-glucuronide [cytosol] | several | - | 1159488.5.571_58.peg | -
CYTDt2r: Cytidine Transport in via Proton Symport, Reversible | Cytidine [extracellular space] + H+ [extracellular space] <=> Cytidine [cytosol] + H+ [cytosol] | several | - | g.24945.CDS.232 | -
DAA_GLCt: transport of D-Glucuronate Deaminated Amiodarone Glucuronide (M14) | Deaminated Amiodarone Glucuronide (M14) [extracellular space] => Deaminated Amiodarone Glucuronide (M14) [cytosol] | several | - | 1159488.5.571_58.peg | -
DAAte: beta-glucuronidase reaction product export Deaminated Amiodarone (M5) | Deaminated Amiodarone (M5) [cytosol] => Deaminated Amiodarone (M5) [extracellular space] | several | - | - | -
DADNt2r: deoxyadenosine transport in via proton symport reversible | 2-deoxyadenosine [extracellular space] + H+ [extracellular space] <=> 2-deoxyadenosine [cytosol] + H+ [cytosol] | several | - | g.24945.CDS.232 and unknown gene | -
DALAt2r: D-Alanine Transport via Proton Symport | D-alanine [extracellular space] + H+ [extracellular space] <=> D-alanine [cytosol] + H+ [cytosol] | several | - | g.24945.CDS.2519 or g.24945.CDS.2448 or (g.24945.CDS.2519 and unknown gene) | -
DCF_GLCt: transport of D-Glucuronate Diclofenac Acyl Glucuronide | Diclofenac Acyl Glucuronide [extracellular space] => Diclofenac Acyl Glucuronide [cytosol] | several | - | 1159488.5.571_58.peg | -
DCFte: beta-glucuronidase reaction product export Diclofenac | Diclofenac [cytosol] => Diclofenac [extracellular space] | several | - | - | -